Organism: Plectonema cf. radiosum LEGE 06105. Proteins placed by automatic annotation (unreviewed entries).

Sub-pathway: S-methyl-5-thio-alpha-D-ribose 1-phosphate from S-methyl-5'-thioadenosine (phosphorylase route)
Step 1 of 1: S-methyl-5'-thioadenosine phosphorylase (EC 2.4.2.28). Genes: mtnP (IQ247_23055, A0A8J7F576)
  S-methyl-5'-thioadenosine + phosphate = 5-(methylsulfanyl)-alpha-D-ribose 1-phosphate + adenine [RHEA:11852]

Sub-pathway: L-methionine from S-methyl-5-thio-alpha-D-ribose 1-phosphate
Step 1 of 6: S-methyl-5-thioribose-1-phosphate isomerase (EC 5.3.1.23). Genes: mtnA (IQ247_29110, A0A8J7K851)
  5-(methylsulfanyl)-alpha-D-ribose 1-phosphate = 5-(methylsulfanyl)-D-ribulose 1-phosphate [RHEA:19989]
Step 2 of 6: methylthioribulose 1-phosphate dehydratase (EC 4.2.1.109). Genes: mtnB (IQ247_24575, A0A8J7JWM6)
  5-(methylsulfanyl)-D-ribulose 1-phosphate = 5-methylsulfanyl-2,3-dioxopentyl phosphate + H2O [RHEA:15549]
Step 5 of 6: acireductone dioxygenase (Fe(2+)-requiring) (EC 1.13.11.54); acireductone dioxygenase (Ni(2+)-requiring) (EC 1.13.11.53). Genes: mtnD (IQ247_24550, A0A8J7F7V6)
  1,2-dihydroxy-5-(methylsulfanyl)pent-1-en-3-one + O2 = 4-methylsulfanyl-2-oxobutanoate + formate + 2 H(+) [RHEA:24504]
  1,2-dihydroxy-5-(methylsulfanyl)pent-1-en-3-one + O2 = 3-(methylsulfanyl)propanoate + CO + formate + 2 H(+) [RHEA:14161]

Pathway: L-methionine biosynthesis via salvage pathway (amino-acid biosynthesis) in Plectonema cf. radiosum LEGE 06105.
